Cysteine biosynthesis in Haemophilus ducreyi 35000HP

Genome GCF_000007945.1 (Gammaproteobacteria); 2 of 8 orthologous groups present.

- CysE, Serine acetyltransferase (COG1045; EC 2.3.1.30): HD_RS02700 (WP_010944636.1, 271 aa)
  L-serine + acetyl-CoA = O-acetyl-L-serine + CoA
- CysK, Cysteine synthase (COG0031; EC 2.5.1.47): HD_RS03665 (WP_010944830.1, 316 aa)
  O-acetyl-L-serine + hydrogen sulfide = L-cysteine + acetate
Not found in this genome: CysN (COG2895), MET3 (COG2046), CysC (COG0529), CysH (COG0175), CysJ (COG0369), CysI (COG0155)
